FoF1-type ATP synthase in Catellatospora IY07-71

Genome GCF_018326265.1 (Actinomycetota); 8 of 12 orthologous groups present.

- AtpA, FoF1-type ATP synthase, alpha subunit (COG0056; EC 7.1.2.2): CS0771_RS10910 (WP_212840871.1, 544 aa)
  ATP + H2O + 4 H(+)(in) = ADP + phosphate + 5 H(+)(out)
- AtpD, FoF1-type ATP synthase, beta subunit (COG0055; EC 7.1.2.2): CS0771_RS10920 (WP_203742642.1, 476 aa)
  ATP + H2O + 4 H(+)(in) = ADP + phosphate + 5 H(+)(out)
- AtpG, FoF1-type ATP synthase, gamma subunit (COG0224; EC 7.1.2.2): CS0771_RS10915 (WP_212840872.1, 309 aa)
  ATP + H2O + 4 H(+)(in) = ADP + phosphate + 5 H(+)(out)
- AtpH, FoF1-type ATP synthase, delta subunit (COG0712; EC 7.1.2.2): CS0771_RS10905 (WP_212840870.1, 272 aa)
  ATP + H2O + 4 H(+)(in) = ADP + phosphate + 5 H(+)(out)
- AtpC, FoF1-type ATP synthase, epsilon subunit (COG0355; EC 7.1.2.2): CS0771_RS10930 (WP_203742638.1, 94 aa)
  ATP + H2O + 4 H(+)(in) = ADP + phosphate + 5 H(+)(out)
- AtpB, FoF1-type ATP synthase, membrane subunit a (COG0356; EC 7.1.2.2): CS0771_RS10890 (WP_244870730.1, 251 aa)
  ATP + H2O + 4 H(+)(in) = ADP + phosphate + 5 H(+)(out)
- AtpF, FoF1-type ATP synthase, membrane subunit b or b' (COG0711; EC 7.1.2.2): CS0771_RS10900 (WP_212840869.1, 179 aa)
  ATP + H2O + 4 H(+)(in) = ADP + phosphate + 5 H(+)(out)
- AtpE, FoF1-type ATP synthase, membrane subunit c/Archaeal/vacuolar-type H+-ATPase, subunit K (COG0636; EC 7.1.2.2): CS0771_RS10895 (WP_212840868.1, 68 aa)
  ATP + H2O + 4 H(+)(in) = ADP + phosphate + 5 H(+)(out)
Not found in this genome: AtpI (COG3312), AtpZ (COG5336), Atp1 (COG5756), AtpR (COG5757)
